Organism: Candidatus Formimonas warabiya DCMF, genome GCF_002777255.1 (Clostridia); 7 of 11 orthologous groups of one pathway present.

- Cdd, Cytidine deaminase (COG0295; EC 3.5.4.5): DCMF_RS23480 (WP_148136672.1, 136 aa)
  (1) cytidine + H2O + H(+) = uridine + NH4(+). (2) 2'-deoxycytidine + H2O + H(+) = 2'-deoxyuridine + NH4(+)
- SsnA, Cytosine deaminase (COG0402; EC 3.5.4.1): DCMF_RS07250 (WP_148133809.1, 488 aa), DCMF_RS07295 (WP_236860309.1, 435 aa), DCMF_RS08725 (WP_148134069.1, 452 aa), DCMF_RS08730 (WP_148134070.1, 442 aa), DCMF_RS08800 (WP_148134084.1, 453 aa), DCMF_RS14680 (WP_148135105.1, 440 aa), DCMF_RS14755 (WP_148135120.1, 450 aa), DCMF_RS14890 (WP_148135146.1, 467 aa), DCMF_RS19365 (WP_148135943.1, 420 aa)
  cytosine + H2O + H(+) = uracil + NH4(+)
- Upp, Uracil phosphoribosyltransferase (COG0035; EC 2.4.2.9): DCMF_RS15460 (WP_148135253.1, 209 aa)
  UMP + diphosphate = 5-phospho-alpha-D-ribose 1-diphosphate + uracil
- PyrR, Uracil phosphoribosyltransferase (COG2065; EC 2.4.2.9): DCMF_RS08890 (WP_148134099.1, 185 aa)
  UMP + diphosphate = 5-phospho-alpha-D-ribose 1-diphosphate + uracil
- Udk, Uridine kinase (COG0572; EC 2.7.1.48): DCMF_RS17305 (WP_214658694.1, 556 aa)
  (1) uridine + ATP = UMP + ADP + H(+). (2) cytidine + ATP = CMP + ADP + H(+)
- DeoA, Thymidine phosphorylase (COG0213; EC 2.4.2.4): DCMF_RS04160 (WP_148133255.1, 435 aa)
  thymidine + phosphate = 2-deoxy-alpha-D-ribose 1-phosphate + thymine
- URH1, Pyrimidine-specific ribonucleoside hydrolase (COG1957; EC 3.2.2.8): DCMF_RS01495 (WP_148132793.1, 294 aa)
  a pyrimidine ribonucleoside + H2O = a pyrimidine nucleobase + D-ribose
Not found in this genome: NrdB (COG0208), NrdA (COG0209), Tdk (COG1435), Udp (COG2820)

Pathway or system: Pyrimidine salvage.
